Hexose metabolism in Flagellimonas oceani

Class: Carbohydrate metabolism. Proteins placed by automatic annotation (unreviewed entries).

Member: aldose 1-epimerase (EC 5.1.3.3). Genes: GVT53_13205 (A0A6G7J3Z6)
  alpha-D-glucose = beta-D-glucose [RHEA:10264]
